5-phospho-alpha-D-ribose 1-diphosphate biosynthesis in Caenorhabditis tropicalis

Class: Metabolic intermediate biosynthesis. Proteins placed by automatic annotation (unreviewed entries).

Other members. Genes: A0A1I7T3C7, A0A1I7T3C8, A0A1I7T3C9
